Pathway: Galactose metabolism - Bombus vosnesenskii (yellow-faced bumblebee)
KEGG pathway bvk00052
Organism: Bombus vosnesenskii (yellow-faced bumblebee) (Eukaryotes > Animals > Insects > Hymenoptera)
Genes are placed on KEGG's reference pathway by orthology. The organism may not use every step.
Class: Metabolism > Carbohydrate metabolism

Galactose degradation, Leloir pathway, galactose => alpha-D-glucose-1P (module M00632, complete in this genome):
1. D-Galactose <=> alpha-D-Galactose (R10619, EC 5.1.3.3). Catalysed by aldose 1-epimerase: 117231253, 117232981, 117239793.
2. alpha-D-Galactose => alpha-D-Galactose 1-phosphate. ATP + alpha-D-Galactose <=> ADP + alpha-D-Galactose 1-phosphate (R01092, EC 2.7.1.6). Catalysed by galactokinase: 117233773.
3. alpha-D-Galactose 1-phosphate + UDP-glucose <=> UDP-alpha-D-galactose + D-Glucose 1-phosphate. UDP-glucose + alpha-D-Galactose 1-phosphate <=> D-Glucose 1-phosphate + UDP-alpha-D-galactose (R00955, EC 2.7.7.12). Catalysed by UDPglucose--hexose-1-phosphate uridylyltransferase: Galt (117235807).
4. UDP-alpha-D-galactose <=> UDP-glucose. UDP-glucose <=> UDP-alpha-D-galactose (R00291, EC 5.1.3.2). Catalysed by UDP-glucose 4-epimerase: 117234488, Gale (117238034).

Further reactions:
* D-Galactose <=> Galactitol. D-Galactose + NADH + H+ <=> Galactitol + NAD+ (R01093, EC 1.1.1.21). Catalysed by aldehyde reductase: 117240154, 117240155, 117240156.
* D-Tagatose 6-phosphate <=> D-Tagatose 1,6-bisphosphate. D-Tagatose 6-phosphate + ATP <=> D-Tagatose 1,6-bisphosphate + ADP (R03236, EC 2.7.1.11). Catalysed by 6-phosphofructokinase 1: Pfk (117234421).
* D-Tagatose 6-phosphate <=> D-Tagatose 1,6-bisphosphate. CTP + D-Tagatose 6-phosphate <=> CDP + D-Tagatose 1,6-bisphosphate (R03237, EC 2.7.1.11). Catalysed by 6-phosphofructokinase 1: Pfk.
* D-Tagatose 6-phosphate <=> D-Tagatose 1,6-bisphosphate. UTP + D-Tagatose 6-phosphate <=> UDP + D-Tagatose 1,6-bisphosphate (R03238, EC 2.7.1.11). Catalysed by 6-phosphofructokinase 1: Pfk.
* D-Tagatose 6-phosphate <=> D-Tagatose 1,6-bisphosphate. ITP + D-Tagatose 6-phosphate <=> IDP + D-Tagatose 1,6-bisphosphate (R03239, EC 2.7.1.11). Catalysed by 6-phosphofructokinase 1: Pfk.
* D-Galactose <=> Galactitol. D-Galactose + NADPH + H+ <=> Galactitol + NADP+ (R01095, EC 1.1.1.21). Catalysed by aldehyde reductase: 117240154, 117240155, 117240156.
* Lactose => alpha-D-Glucose + D-Galactose. Lactose + H2O <=> alpha-D-Glucose + D-Galactose (R01678, EC 3.2.1.23). Catalysed by beta-galactosidase: 117242768.
* alpha-D-Glucose <=> alpha-D-Glucose 6-phosphate. ATP + alpha-D-Glucose <=> ADP + alpha-D-Glucose 6-phosphate (R01786, EC 2.7.1.1). Catalysed by hexokinase: Hex-A (117230814), 117233698.
* Sucrose => D-Glucose + D-Fructose. Sucrose + H2O <=> D-Fructose + D-Glucose (R00801, EC 3.2.1.20). Catalysed by alpha-glucosidase: Hbg3 (117233421), 117235298, 117235313, 117239768; lysosomal alpha-glucosidase: 117237021.
* D-Glucose 1-phosphate <=> UDP-glucose. UTP + D-Glucose 1-phosphate <=> Diphosphate + UDP-glucose (R00289, EC 2.7.7.9). Catalysed by UTP--glucose-1-phosphate uridylyltransferase: UGP (117236522).
* D-Glucose 1-phosphate <=> alpha-D-Glucose 6-phosphate (R00959, EC 5.4.2.2). Catalysed by phosphoglucomutase: Pgm1 (117230652); phosphoglucomutase / phosphopentomutase: Pgm2a (117238741).

Modules complete in this genome:
* Galactose degradation, Leloir pathway, galactose => alpha-D-glucose-1P (M00632)
* UDP-Gal biosynthesis, Gal => UDP-Gal (M00554)
